Organism: Sesamum indicum
Source: PlantRegMap
Method: promoter scan with the factor's binding motif, no further support

Genes with the motif in their promoter (116):
LOC105155412, LOC105155565, LOC105155874, LOC105156970, LOC105156993, LOC105157131, LOC105157879, LOC105157904, LOC105158034, LOC105158076, LOC105158135, LOC105158139, LOC105158171, LOC105158178, LOC105158486, LOC105158502, LOC105158783, LOC105159340, LOC105160265, LOC105160477, LOC105161089, LOC105161295, LOC105161668, LOC105161911, LOC105162129,
LOC105162445, LOC105162498, LOC105162515, LOC105162522, LOC105162704, LOC105162719, LOC105163033, LOC105163324, LOC105163556, LOC105163995, LOC105164398, LOC105164953, LOC105165098, LOC105165137, LOC105165373, LOC105166206, LOC105166443, LOC105166524, LOC105166583, LOC105166678, LOC105166788, LOC105166922, LOC105167070, LOC105167071, LOC105167223,
LOC105167510, LOC105167644, LOC105167688, LOC105167793, LOC105168171, LOC105168217, LOC105168338, LOC105168426, LOC105169236, LOC105169864, LOC105170683, LOC105171265, LOC105171279, LOC105171418, LOC105171642, LOC105171928, LOC105172300, LOC105172920, LOC105172995, LOC105173296, LOC105173488, LOC105173677, LOC105173852, LOC105173858, LOC105174072,
LOC105174279, LOC105174366, LOC105174542, LOC105174847, LOC105174868, LOC105175273, LOC105175320, LOC105175322, LOC105175367, LOC105175421, LOC105175705, LOC105176213, LOC105176254, LOC105176452, LOC105176453, LOC105176584, LOC105176803, LOC105176870, LOC105176895, LOC105176960, LOC105177207, LOC105177238, LOC105177496, LOC105177665, LOC105177792,
LOC105177923, LOC105178417, LOC105178461, LOC105178484, LOC105178507, LOC105178681, LOC105179081, LOC105179206, LOC105179235, LOC105179518, LOC105179668, LOC105180195, LOC105180208, LOC105180307, LOC105180322, TRNAR-CCG

Regulon: LOC105177882 targets
Product: transcription factor MYB75
